One subsystem of KBase model GCF_000969645.2, a genome-scale metabolic model of Janthinobacterium sp. B9-8: 15 reactions and 19 genes.
The model file names no subsystems; reactions are grouped by the subsystem or pathway that their identifiers have in BiGG, VMH, KEGG or MetaCyc, so a group may be only a fragment of its pathway.

reaction | equation | compartment | EC | gene rule | PMID
5-Amino-2-oxopentanoate:2-oxoglutarate aminotransferase | 2-Oxoglutarate + L-histidinol-phosphate ⇌ L-Glutamate + imidazole acetol-phosphate | cytosol | 2.6.1.9 | VN23_RS04295 and VN23_RS11135 | -
N-Formimino-L-glutamate formiminohydrolase | L-Glutamate + Formamide → H2O + N-Formimino-L-glutamate | cytosol | 3.5.3.8 | VN23_RS02775 | -
1-(5-phospho-D-ribosyl)-ATP:diphosphate phospho-alpha-D-ribosyl-transferase | ATP + PRPP → PPi + H+ + Phosphoribosyl-ATP | cytosol | 2.4.2.17 | VN23_RS18420 or VN23_RS04675 | -
Phosphoribosyl-ATP pyrophosphohydrolase | H2O + Phosphoribosyl-ATP → PPi + 2 H+ + Phosphoribosyl-AMP | cytosol | 3.6.1.31 | VN23_RS18285 and VN23_RS18280 | -
1-(5-phospho-D-ribosyl)-AMP 1,6-hydrolase | H2O + Phosphoribosyl-AMP ⇌ phosphoribosylformiminoaicar-phosphate | cytosol | 3.5.4.19 | VN23_RS18285 and VN23_RS18280 | -
N-(5'-Phospho-D-ribosylformimino)-5-amino-1- (5''-phospho-D-ribosyl)-4-imidazolecarboxamide ketol-isomerase | H+ + phosphoribosylformiminoaicar-phosphate ⇌ phosphoribulosylformimino-AICAR-phosphate | cytosol | 5.3.1.16 | VN23_RS18300 | -
Imidazole-glycerol-3-phosphate synthase | L-Glutamine + phosphoribulosylformimino-AICAR-phosphate → L-Glutamate + 2 H+ + D-erythro-imidazol-glycerol-phosphate + AICAR | cytosol | 2.4.2.-, 4.1.3.-, 4.3.2.10 | VN23_RS18290 and VN23_RS18305 | -
D-erythro-1-(Imidazol-4-yl)glycerol 3-phosphate hydro-lyase | D-erythro-imidazol-glycerol-phosphate → H2O + imidazole acetol-phosphate | cytosol | 4.2.1.19 | VN23_RS18315 | -
L-Histidinol-phosphate phosphohydrolase | H2O + L-histidinol-phosphate → Phosphate + L-Histidinol | cytosol | 3.1.3.15 | VN23_RS03845 or VN23_RS19190 | -
L-Histidinol:NAD+ oxidoreductase | NAD + L-Histidinol ⇌ NADH + H+ + L-Histidinal | cytosol | 1.1.1.23 | VN23_RS18365 | -
L-Histidinal:NAD+ oxidoreductase | H2O + NAD + L-Histidinal → NADH + 2 H+ + L-Histidine | cytosol | 1.1.1.23 | VN23_RS18365 | -
L-histidine ammonia-lyase (urocanate-forming) | L-Histidine → NH3 + Urocanate | cytosol | 4.3.1.3 | VN23_RS02765 | -
4,5-Dihydro-4-oxo-5-imidazolepropanoate hydro-lyase | H+ + 4-Imidazolone-5-propanoate ⇌ H2O + Urocanate | cytosol | 4.2.1.49 | VN23_RS02770 | -
4-imidazolone-5-propanoate amidohydrolase | H2O + H+ + 4-Imidazolone-5-propanoate → N-Formimino-L-glutamate | cytosol | 3.5.2.7 | VN23_RS02780 | -
Imidazole acetaldehyde:NAD+ oxidoreductase | H2O + NAD + Imidazole acetaldehyde → NADH + 2 H+ + 4-Imidazoleacetate | cytosol | 1.2.1.3 | VN23_RS14025 and VN23_RS00230 | -

Genes: VN23_RS04295, VN23_RS11135, VN23_RS02765, VN23_RS18420, VN23_RS04675, VN23_RS03845, VN23_RS19190, VN23_RS18365, VN23_RS18285, VN23_RS18280, VN23_RS18300, VN23_RS02780, VN23_RS18290, VN23_RS18305, VN23_RS14025, VN23_RS00230, VN23_RS02775, VN23_RS02770, VN23_RS18315

Subsystem: Histidine metabolism